Redox homeostasis > tocopherol biosynthesis > 4-hydroxyphenylpyruvate dioxygenase (HPPD)
Oropetium thomaeum, MapMan bin assignment (PLAZA 5.0)

Identifier: 10.6.2
Parent bin: Redox homeostasis > tocopherol biosynthesis

Genes assigned to this bin (1):
- Ot_Chr1_g18294
